Heme synthesis in Coprococcus comes ERR1022354
Subsystem of AGORA2 Coprococcus comes ERR1022354, a genome-scale metabolic model of Coprococcus comes ERR1022354, version 2.01. It holds 7 reactions and 1 gene.

reaction | equation | compartment | EC | gene rule | PMID
FCLTc: Ferrochelatase, Cytosol | Fe2+ + Protoporphyrin → 2 H+ + Protoheme | cytosol | - | - | -
G1SAT: glutamate-1-semialdehyde aminotransferase | L-Glutamate 1-semialdehyde ⇌ 5-Amino-4-oxopentanoate | cytosol | 5.4.3.8 | - | -
PPBNGS: Porphobilinogen Synthase | 2 5-Amino-4-oxopentanoate → 2 H2O + H+ + Porphobilinogen | cytosol | 4.2.1.24 | - | -
HMBS: Hydroxymethylbilane Synthase | H2O + 4 Porphobilinogen → Hydroxymethylbilane + 4 Ammonium | cytosol | 2.5.1.61, 4.3.1.8 | - | -
UPP3S: Uroporphyrinogen-Iii Synthase | Hydroxymethylbilane → H2O + Uroporphyrinogen III | cytosol | 4.2.1.75 | - | -
UPPDC1: Uroporphyrinogen Decarboxylase (Uroporphyrinogen Iii) | 4 H+ + Uroporphyrinogen III → 4 CO2 + Coproporphyrinogen III | cytosol | 4.1.1.37 | - | -
CPPPGO: Coproporphyrinogen Oxidase (O2 Required) | Coproporphyrinogen III + 2 H+ + O2 → 2 CO2 + 2 H2O + Protoporphyrinogen IX | cytosol | 1.3.3.3 | ERR1022354.contigs.RAST.CDS.1339 | -